EMBL GEMs Desulfurivibrio alkaliphilus AHT 2: Transport, Inner Membrane
Organism: Desulfurivibrio alkaliphilus AHT 2
121 reactions and 23 genes.
The model file names no subsystems; reactions are grouped by the subsystem or pathway that their identifiers have in BiGG, VMH, KEGG or MetaCyc, so a group may be only a fragment of its pathway.

- (S)-Propane-1,2-diol [periplasm] <-> (S)-Propane-1,2-diol [cytosol]. (S)-Propane-1,2-diol facilitated transport (periplasm), no gene assigned.
- 2-Acyl-sn-glycero-3-phosphoethanolamine (n-C12:0) [periplasm] -> 2-Acyl-sn-glycero-3-phosphoethanolamine (n-C12:0) [cytosol]. 2-Acyl-sn-glycero-3-phosphoethanolamine (n-C12:0) transporter via facilitated diffusion (periplasm), no gene assigned.
- 2-Acyl-sn-glycero-3-phosphoethanolamine (n-C14:0) [periplasm] -> 2-Acyl-sn-glycero-3-phosphoethanolamine (n-C14:0) [cytosol]. 2-Acyl-sn-glycero-3-phosphoethanolamine (n-C14:0) transporter via facilitated diffusion (periplasm), no gene assigned.
- 2-Acyl-sn-glycero-3-phosphoethanolamine (n-C14:1) [periplasm] -> 2-Acyl-sn-glycero-3-phosphoethanolamine (n-C14:1) [cytosol]. 2-Acyl-sn-glycero-3-phosphoethanolamine (n-C14:1) transporter via facilitated diffusion (periplasm), no gene assigned.
- 2-Acyl-sn-glycero-3-phosphoethanolamine (n-C16:1) [periplasm] -> 2-Acyl-sn-glycero-3-phosphoethanolamine (n-C16:1) [cytosol]. 2-Acyl-sn-glycero-3-phosphoethanolamine (n-C16:1) transporter via facilitated diffusion (periplasm), no gene assigned.
- H+ [periplasm] + 3,4-Dihydroxybenzoate [periplasm] <-> H+ [cytosol] + 3,4-Dihydroxybenzoate [cytosol]. 3,4DHBZ1t LPAREN pp RPAREN, no gene assigned.
- H+ [periplasm] + 3-Methylbutanoic acid [periplasm] -> H+ [cytosol] + 3-Methylbutanoic acid [cytosol]. H+/Isovalerate symport (periplasm), encoded by WP_013163190.1.
- Sodium [periplasm] + 3-Methylbutanoic acid [periplasm] -> Sodium [cytosol] + 3-Methylbutanoic acid [cytosol]. Na+/Isovalerate symport (periplasm), encoded by WP_013163190.1.
- H+ [periplasm] + 4-Hydroxyphenylacetate [periplasm] -> H+ [cytosol] + 4-Hydroxyphenylacetate [cytosol]. 4 hydroxyphenylacetate transport in via proton symport periplasm, no gene assigned.
- Acetaldehyde [periplasm] <-> Acetaldehyde [cytosol]. Acetaldehyde reversible transport (periplasm), spontaneous (no gene).
- Acetate [periplasm] + H+ [periplasm] <-> Acetate [cytosol] + H+ [cytosol]. Acetate reversible transport via proton symport (periplasm), encoded by WP_013163190.1.
- Acetate [periplasm] + Sodium [periplasm] <-> Acetate [cytosol] + Sodium [cytosol]. Na+/Acetate symport (periplasm), encoded by WP_013163190.1.
- L-Alanine [periplasm] + H+ [periplasm] -> L-Alanine [cytosol] + H+ [cytosol]. L-alanine transport in via proton symport (periplasm), no gene assigned.
- L-Arabinose [periplasm] + H+ [periplasm] <-> L-Arabinose [cytosol] + H+ [cytosol]. L-arabinose transport via proton symport (periplasm), no gene assigned.
- Agmatine [cytosol] + L-Arginine [periplasm] <-> L-Arginine [cytosol] + Agmatine [periplasm]. Arginine/agmatine antiport (periplasm), no gene assigned.
- L-Asparagine [periplasm] + H+ [periplasm] <-> L-Asparagine [cytosol] + H+ [cytosol]. L-asparagine reversible transport via proton symport (periplasm), no gene assigned.
- Arsenite [cytosol] + Sodium [periplasm] -> Sodium [cytosol] + Arsenite [periplasm]. Arsenite transporter via sodium antiport (periplasm), encoded by WP_013162816.1.
- L-Aspartate [periplasm] + H+ [periplasm] -> L-Aspartate [cytosol] + H+ [cytosol]. L-aspartate transport in via proton symport (periplasm), encoded by WP_013164740.1.
- H+ [periplasm] + Butanol [periplasm] <-> H+ [cytosol] + Butanol [cytosol]. Butanol transport via proton symport (periplasm), no gene assigned.
- ATP [cytosol] + H2O [cytosol] + Butanesulfonate [periplasm] -> ADP [cytosol] + Butanesulfonate [cytosol] + H+ [cytosol] + Phosphate [cytosol]. Butanesulfonate transport via ABC system (periplasm), encoded by WP_013164701.1 and WP_013164702.1 and WP_013164703.1.
- Butyrate (n-C4:0) [periplasm] + H+ [periplasm] <-> Butyrate (n-C4:0) [cytosol] + H+ [cytosol]. Butyrate transport via proton symport, reversible (periplasm), encoded by WP_013163190.1.
- Butyrate (n-C4:0) [periplasm] + Sodium [periplasm] -> Butyrate (n-C4:0) [cytosol] + Sodium [cytosol]. Butyrate transport via sodium symport (periplasm), encoded by WP_013163190.1.
- ATP [cytosol] + H2O [cytosol] + Calcium [periplasm] -> ADP [cytosol] + Calcium [cytosol] + H+ [cytosol] + Phosphate [cytosol]. Calcium transport via ABC system (periplasm) (EC 3.6.3.8), encoded by WP_013162331.1.
- ATP [cytosol] + H2O [cytosol] + Cys-Gly [periplasm] -> ADP [cytosol] + Cys-Gly [cytosol] + H+ [cytosol] + Phosphate [cytosol]. L-Cysteinylglycine (Cys-Gly) transport via ABC system (periplasm), no gene assigned.
- Choline [periplasm] + H+ [periplasm] -> Choline [cytosol] + H+ [cytosol]. Choline transport via proton symport (periplasm), encoded by WP_083774382.1.
- CO2 [periplasm] <-> CO2 [cytosol]. CO2 transporter via diffusion (periplasm), spontaneous (no gene).
- P-Cresol [cytosol] + H+ [periplasm] -> H+ [cytosol] + P-Cresol [periplasm]. P-cresol transport out via proton antiport (periplasm), no gene assigned.
- ATP [cytosol] + H2O [cytosol] + Meso-2,6-Diaminoheptanedioate [periplasm] -> Meso-2,6-Diaminoheptanedioate [cytosol] + ADP [cytosol] + H+ [cytosol] + Phosphate [cytosol]. M-diaminopimelic acid ABC transport (periplasm), no gene assigned.
- H+ [periplasm] + D Arabinose [cytosol] -> H+ [cytosol] + D Arabinose [periplasm]. D-arabinose transport via proton antiport (periplasm), no gene assigned.
- H+ [periplasm] + D-Lactate [periplasm] <-> H+ [cytosol] + D-Lactate [cytosol]. D-lactate transport via proton symport (periplasm), no gene assigned.
- ATP [cytosol] + H2O [cytosol] + Ethanesulfonate [periplasm] -> ADP [cytosol] + Ethanesulfonate [cytosol] + H+ [cytosol] + Phosphate [cytosol]. Ethanesulfonate transport via ABC system (periplasm), encoded by WP_013164701.1 and WP_013164702.1 and WP_013164703.1.
- Ethanol [periplasm] <-> Ethanol [cytosol]. Ethanol reversible transport via diffusion (periplasm), spontaneous (no gene).
- 2 Phosphate [cytosol] + D-Fructose 6-phosphate [periplasm] -> D-Fructose 6-phosphate [cytosol] + 2 Phosphate [periplasm]. Fructose-6-phosphate transport via phosphate antiport (periplasm), no gene assigned.
- ATP [cytosol] + CoA [cytosol] + H+ [periplasm] + Isobutyrate [periplasm] -> AMP [cytosol] + H+ [cytosol] + Diphosphate [cytosol] + Isobutyryl-CoA [cytosol]. Fatty-acid--CoA ligase (isobutanoate transport via vectoral Co-A coupling), encoded by WP_013163967.1.
- ATP [cytosol] + CoA [cytosol] + Butyrate (n-C4:0) [periplasm] + H+ [periplasm] -> AMP [cytosol] + Butanoyl-CoA [cytosol] + H+ [cytosol] + Diphosphate [cytosol]. Fatty-acid--CoA ligase (butanoate transport via vectoral Co-A coupling), encoded by WP_013163967.1.
- ATP [cytosol] + CoA [cytosol] + H+ [periplasm] + 3-Methylbutanoic acid [periplasm] -> AMP [cytosol] + H+ [cytosol] + Diphosphate [cytosol] + Isovaleryl-CoA [cytosol]. Fatty-acid--CoA ligase (isovalerate transport via vectoral Co-A coupling), encoded by WP_013163967.1.
- Formaldehyde [periplasm] <-> Formaldehyde [cytosol]. Formaldehyde transport via diffusion (periplasm), spontaneous (no gene).
- GTP [cytosol] + H2O [cytosol] + Fe2+ [periplasm] -> Fe2+ [cytosol] + GDP [cytosol] + H+ [cytosol] + Phosphate [cytosol]. Iron (II) transport via ABC system (GTP) (periplasm), encoded by WP_013162753.1.
- GTP [cytosol] + H2O [cytosol] + Fe3+ [periplasm] -> Fe3+ [cytosol] + GDP [cytosol] + H+ [cytosol] + Phosphate [cytosol]. Iron (III) transport via ABC system (GTP) (periplasm), encoded by WP_013162753.1.
- D-Fructuronate [periplasm] + H+ [periplasm] <-> D-Fructuronate [cytosol] + H+ [cytosol]. D-fructuronate transport via proton symport, reversible (periplasm), no gene assigned.
- Phosphoenolpyruvate [cytosol] + Galactitol [periplasm] -> Galactitol 1-phosphate [cytosol] + Pyruvate [cytosol]. Galactitol transport via PEP:Pyr PTS (periplasm), no gene assigned.
- H+ [periplasm] + Pyruvate [periplasm] <-> H+ [cytosol] + Pyruvate [cytosol]. Pyruvate reversible transport via proton symport (periplasm), encoded by WP_013163190.1.
- D-Galacturonate [periplasm] + H+ [periplasm] <-> D-Galacturonate [cytosol] + H+ [cytosol]. D-galacturonate transport via proton symport, reversible (periplasm), no gene assigned.
- ATP [cytosol] + H2O [cytosol] + L-Glutamine [periplasm] -> ADP [cytosol] + L-Glutamine [cytosol] + H+ [cytosol] + Phosphate [cytosol]. L-glutamine transport via ABC system (periplasm) (EC 3.6.3.21), no gene assigned.
- 4-Aminobutanoate [cytosol] + L-Glutamate [periplasm] <-> L-Glutamate [cytosol] + 4-Aminobutanoate [periplasm]. 4-aminobutyrate/glutamate antiport (periplasm), no gene assigned.
- L-Glutamate [periplasm] + H+ [periplasm] <-> L-Glutamate [cytosol] + H+ [cytosol]. L-glutamate transport via proton symport, reversible (periplasm), encoded by WP_013164740.1.
- Glycine betaine [periplasm] + H+ [periplasm] -> Glycine betaine [cytosol] + H+ [cytosol]. Glycine betaine transport via proton symport (periplasm), no gene assigned.
- (R)-Glycerate [periplasm] + H+ [periplasm] <-> (R)-Glycerate [cytosol] + H+ [cytosol]. D-glycerate transport via proton symport, reversible (periplasm), no gene assigned.
- Glycolate [periplasm] + H+ [periplasm] <-> Glycolate [cytosol] + H+ [cytosol]. Glycolate transport via proton symport, reversible (periplasm), no gene assigned.
- Glycerol [cytosol] <-> Glycerol [periplasm]. Glycerol transport via channel (periplasm), spontaneous (no gene).
- Glycine [periplasm] + H+ [periplasm] -> Glycine [cytosol] + H+ [cytosol]. Glycine transport in via proton symport (periplasm), no gene assigned.
- Guanosine [periplasm] + H+ [periplasm] -> Guanosine [cytosol] + H+ [cytosol]. Guanosine transport in via proton symport (periplasm), no gene assigned.
- Guanine [periplasm] <-> Guanine [cytosol]. Guanine transport via diffusion (periplasm), no gene assigned.
- H2O [periplasm] <-> H2O [cytosol]. H2O transport via diffusion (periplasm), spontaneous (no gene).
- H2 [periplasm] <-> H2 [cytosol]. Hydrogen transport diffusion (periplasm), spontaneous (no gene).
- H+ [periplasm] + L-Histidine [periplasm] <-> H+ [cytosol] + L-Histidine [cytosol]. L-histidine reversible transport via proton symport (periplasm), no gene assigned.
- Hypoxanthine [periplasm] <-> Hypoxanthine [cytosol]. Hypoxanthine transport (periplasm), no gene assigned.
- H+ [periplasm] + Isocitrate [periplasm] <-> H+ [cytosol] + Isocitrate [cytosol]. ICITt kt, no gene assigned.
- ATP [cytosol] + H2O [cytosol] + L-Isoleucine [periplasm] -> ADP [cytosol] + H+ [cytosol] + L-Isoleucine [cytosol] + Phosphate [cytosol]. L-isoleucine transport via ABC system (periplasm), encoded by WP_013162345.1 and WP_013162346.1 and WP_013162347.1 and WP_013162348.1 and WP_013162349.1.
- H+ [cytosol] + Indole [cytosol] -> H+ [periplasm] + Indole [periplasm]. Indole transport via proton symport, irreversible (periplasm), encoded by WP_013162864.1 or (WP_013162863.1 and WP_013162864.1).
- ATP [cytosol] + H2O [cytosol] + Isethionic acid [periplasm] -> ADP [cytosol] + H+ [cytosol] + Isethionic acid [cytosol] + Phosphate [cytosol]. Isethionate transport via ABC system (periplasm), encoded by WP_013164701.1 and WP_013164702.1 and WP_013164703.1.
- ATP [cytosol] + H2O [cytosol] + KDO(2)-lipid IV(A) [cytosol] -> ADP [cytosol] + H+ [cytosol] + Phosphate [cytosol] + KDO(2)-lipid IV(A) [periplasm]. KDO(2)-lipid IV A transport via ABC system (periplasm), encoded by WP_013162727.1 or WP_013163593.1.
- L-alanine-L-glutamate [periplasm] + H+ [periplasm] -> L-alanine-L-glutamate [cytosol] + H+ [cytosol]. L-alanyl-L-glutamate transport in via proton symport (periplasm), no gene assigned.
- H+ [periplasm] + Lactose [periplasm] <-> H+ [cytosol] + Lactose [cytosol]. Lactose transport via proton symport (periplasm), no gene assigned.
- ATP [cytosol] + H2O [cytosol] + L-Cysteate [periplasm] -> ADP [cytosol] + H+ [cytosol] + Phosphate [cytosol] + L-Cysteate [cytosol]. L-cysteate transport via ABC system (periplasm), encoded by WP_013164701.1 and WP_013164702.1 and WP_013164703.1.
- ATP [cytosol] + H2O [cytosol] + L-Leucine [periplasm] -> ADP [cytosol] + H+ [cytosol] + L-Leucine [cytosol] + Phosphate [cytosol]. L-leucine transport via ABC system (periplasm), encoded by WP_013162345.1 and WP_013162346.1 and WP_013162347.1 and WP_013162348.1 and WP_013162349.1.
- Methanol [periplasm] <-> Methanol [cytosol]. Methanol reversible transport via diffusion (periplasm), spontaneous (no gene).
- ATP [cytosol] + H2O [cytosol] + Methanesulfonate [periplasm] -> ADP [cytosol] + H+ [cytosol] + Methanesulfonate [cytosol] + Phosphate [cytosol]. Methanesulfonate transport via ABC system (periplasm), encoded by WP_013164701.1 and WP_013164702.1 and WP_013164703.1.
- Nicotinate [periplasm] -> Nicotinate [cytosol]. Nicotinic acid uptake (periplasm), no gene assigned.
- H2O [cytosol] + NMN [periplasm] -> H+ [cytosol] + Nicotinamide [cytosol] + Alpha-D-Ribose 5-phosphate [cytosol]. NMN transport via NMN glycohydrolase (periplasm) (EC 3.2.2.14), no gene assigned.
- ATP [cytosol] + H2O [cytosol] + Ornithine [periplasm] -> ADP [cytosol] + H+ [cytosol] + Ornithine [cytosol] + Phosphate [cytosol]. Ornithine transport via ABC system (periplasm) (EC 3.6.3.21), no gene assigned.
- Formate [cytosol] + Oxalate [periplasm] <-> Oxalate [cytosol] + Formate [periplasm]. Oxalate:Formate antiporter (periplasm), encoded by WP_013163821.1.
- ATP [cytosol] + H2O [cytosol] + 1,2-didodecanoyl-sn-glycerol 3-phosphate [cytosol] -> ADP [cytosol] + H+ [cytosol] + Phosphate [cytosol] + 1,2-didodecanoyl-sn-glycerol 3-phosphate [periplasm]. Phosphatidate transport via ABC system (n-C12:0, periplasm), encoded by WP_013162727.1 or WP_013163593.1.
- ATP [cytosol] + H2O [cytosol] + 1,2-ditetradecanoyl-sn-glycerol 3-phosphate [cytosol] -> ADP [cytosol] + H+ [cytosol] + Phosphate [cytosol] + 1,2-ditetradecanoyl-sn-glycerol 3-phosphate [periplasm]. Phosphatidate transport via ABC system (n-C14:0, periplasm), encoded by WP_013162727.1 or WP_013163593.1.
- ATP [cytosol] + H2O [cytosol] + 1,2-ditetradec-7-enoyl-sn-glycerol 3-phosphate [cytosol] -> ADP [cytosol] + H+ [cytosol] + Phosphate [cytosol] + 1,2-ditetradec-7-enoyl-sn-glycerol 3-phosphate [periplasm]. Phosphatidate transport via ABC system (n-C14:1, periplasm), encoded by WP_013162727.1 or WP_013163593.1.
- ATP [cytosol] + H2O [cytosol] + 1,2-dihexadecanoyl-sn-glycerol 3-phosphate [cytosol] -> ADP [cytosol] + H+ [cytosol] + Phosphate [cytosol] + 1,2-dihexadecanoyl-sn-glycerol 3-phosphate [periplasm]. Phosphatidate transport via ABC system (n-C16:0, periplasm), encoded by WP_013162727.1 or WP_013163593.1.
- ATP [cytosol] + H2O [cytosol] + 1,2-dihexadec-9-enoyl-sn-glycerol 3-phosphate [cytosol] -> ADP [cytosol] + H+ [cytosol] + Phosphate [cytosol] + 1,2-dihexadec-9-enoyl-sn-glycerol 3-phosphate [periplasm]. Phosphatidate transport via ABC system (n-C16:1, periplasm), encoded by WP_013162727.1 or WP_013163593.1.
- ATP [cytosol] + H2O [cytosol] + 1,2-dioctadecanoyl-sn-glycerol 3-phosphate [cytosol] -> ADP [cytosol] + H+ [cytosol] + Phosphate [cytosol] + 1,2-dioctadecanoyl-sn-glycerol 3-phosphate [periplasm]. Phosphatidate transport via ABC system (n-C18:0, periplasm), encoded by WP_013162727.1 or WP_013163593.1.
- ATP [cytosol] + H2O [cytosol] + 1,2-dioctadec-11-enoyl-sn-glycerol 3-phosphate [cytosol] -> ADP [cytosol] + H+ [cytosol] + Phosphate [cytosol] + 1,2-dioctadec-11-enoyl-sn-glycerol 3-phosphate [periplasm]. Phosphatidate transport via ABC system (n-C18:1, periplasm), encoded by WP_013162727.1 or WP_013163593.1.
- H+ [periplasm] + Phenylacetaldehyde [periplasm] <-> H+ [cytosol] + Phenylacetaldehyde [cytosol]. Phenylacetaldehyde reversible transport via proton symport (periplasm), no gene assigned.
- ATP [cytosol] + H2O [cytosol] + Phosphatidylethanolamine (didodecanoyl, n-C12:0) [cytosol] -> ADP [cytosol] + H+ [cytosol] + Phosphate [cytosol] + Phosphatidylethanolamine (didodecanoyl, n-C12:0) [periplasm]. Phosphatidylethanolamine transport via ABC system (n-C12:0, periplasm), encoded by WP_013162727.1 or WP_013163593.1.
- ATP [cytosol] + H2O [cytosol] + Phosphatidylethanolamine (ditetradecanoyl, n-C14:0) [cytosol] -> ADP [cytosol] + H+ [cytosol] + Phosphate [cytosol] + Phosphatidylethanolamine (ditetradecanoyl, n-C14:0) [periplasm]. Phosphatidylethanolamine transport via ABC system (n-C14:0, periplasm), encoded by WP_013162727.1 or WP_013163593.1.
- ATP [cytosol] + H2O [cytosol] + Phosphatidylethanolamine (ditetradec-7-enoyl, n-C14:1) [cytosol] -> ADP [cytosol] + H+ [cytosol] + Phosphate [cytosol] + Phosphatidylethanolamine (ditetradec-7-enoyl, n-C14:1) [periplasm]. Phosphatidylethanolamine transport via ABC system (n-C14:1, periplasm), encoded by WP_013162727.1 or WP_013163593.1.
- ATP [cytosol] + H2O [cytosol] + Phosphatidylethanolamine (dihexadecanoyl, n-C16:0) [cytosol] -> ADP [cytosol] + H+ [cytosol] + Phosphate [cytosol] + Phosphatidylethanolamine (dihexadecanoyl, n-C16:0) [periplasm]. Phosphatidylethanolamine transport via ABC system (n-C16:0, periplasm), encoded by WP_013162727.1 or WP_013163593.1.
- ATP [cytosol] + H2O [cytosol] + Phosphatidylethanolamine (dihexadec-9enoyl, n-C16:1) [cytosol] -> ADP [cytosol] + H+ [cytosol] + Phosphate [cytosol] + Phosphatidylethanolamine (dihexadec-9enoyl, n-C16:1) [periplasm]. Phosphatidylethanolamine transport via ABC system (n-C16:1, periplasm), encoded by WP_013162727.1 or WP_013163593.1.
- ATP [cytosol] + H2O [cytosol] + Phosphatidylethanolamine (dioctadecanoyl, n-C18:0) [cytosol] -> ADP [cytosol] + H+ [cytosol] + Phosphate [cytosol] + Phosphatidylethanolamine (dioctadecanoyl, n-C18:0) [periplasm]. Phosphatidylethanolamine transport via ABC system (n-C18:0, periplasm), encoded by WP_013162727.1 or WP_013163593.1.
- ATP [cytosol] + H2O [cytosol] + Phosphatidylethanolamine (dioctadec-11-enoyl, n-C18:1) [cytosol] -> ADP [cytosol] + H+ [cytosol] + Phosphate [cytosol] + Phosphatidylethanolamine (dioctadec-11-enoyl, n-C18:1) [periplasm]. Phosphatidylethanolamine transport via ABC system (n-C18:1, periplasm), encoded by WP_013162727.1 or WP_013163593.1.
- ATP [cytosol] + H2O [cytosol] + Phosphatidylglycerol (didodecanoyl, n-C12:0) [cytosol] -> ADP [cytosol] + H+ [cytosol] + Phosphate [cytosol] + Phosphatidylglycerol (didodecanoyl, n-C12:0) [periplasm]. Phosphatidylglycerol transport via ABC system (n-C12:0, periplasm), encoded by WP_013162727.1 or WP_013163593.1.
- ATP [cytosol] + H2O [cytosol] + Phosphatidylglycerol (ditetradecanoyl, n-C14:0) [cytosol] -> ADP [cytosol] + H+ [cytosol] + Phosphate [cytosol] + Phosphatidylglycerol (ditetradecanoyl, n-C14:0) [periplasm]. Phosphatidylglycerol transport via ABC system (n-C14:0, periplasm), encoded by WP_013162727.1 or WP_013163593.1.
- ATP [cytosol] + H2O [cytosol] + Phosphatidylglycerol (ditetradec-7-enoyl, n-C14:1) [cytosol] -> ADP [cytosol] + H+ [cytosol] + Phosphate [cytosol] + Phosphatidylglycerol (ditetradec-7-enoyl, n-C14:1) [periplasm]. Phosphatidylglycerol transport via ABC system (n-C14:1, periplasm), encoded by WP_013162727.1 or WP_013163593.1.
- ATP [cytosol] + H2O [cytosol] + Phosphatidylglycerol (dihexadecanoyl, n-C16:0) [cytosol] -> ADP [cytosol] + H+ [cytosol] + Phosphate [cytosol] + Phosphatidylglycerol (dihexadecanoyl, n-C16:0) [periplasm]. Phosphatidylglycerol transport via ABC system (n-C16:0, periplasm), encoded by WP_013162727.1 or WP_013163593.1.
- ATP [cytosol] + H2O [cytosol] + Phosphatidylglycerol (dihexadec-9-enoyl, n-C16:1) [cytosol] -> ADP [cytosol] + H+ [cytosol] + Phosphate [cytosol] + Phosphatidylglycerol (dihexadec-9-enoyl, n-C16:1) [periplasm]. Phosphatidylglycerol transport via ABC system (n-C16:1, periplasm), encoded by WP_013162727.1 or WP_013163593.1.
- ATP [cytosol] + H2O [cytosol] + Phosphatidylglycerol (dioctadecanoyl, n-C18:0) [cytosol] -> ADP [cytosol] + H+ [cytosol] + Phosphate [cytosol] + Phosphatidylglycerol (dioctadecanoyl, n-C18:0) [periplasm]. Phosphatidylglycerol transport via ABC system (n-C18:0, periplasm), encoded by WP_013162727.1 or WP_013163593.1.
- ATP [cytosol] + H2O [cytosol] + Phosphatidylglycerol (dioctadec-11-enoyl, n-C18:1) [cytosol] -> ADP [cytosol] + H+ [cytosol] + Phosphate [cytosol] + Phosphatidylglycerol (dioctadec-11-enoyl, n-C18:1) [periplasm]. Phosphatidylglycerol transport via ABC system (n-C18:1, periplasm), encoded by WP_013162727.1 or WP_013163593.1.
- ATP [cytosol] + H2O [cytosol] + Phosphatidylglycerophosphate (didodecanoyl, n-C12:0) [cytosol] -> ADP [cytosol] + H+ [cytosol] + Phosphate [cytosol] + Phosphatidylglycerophosphate (didodecanoyl, n-C12:0) [periplasm]. Phosphatidylglycerophosphate transport via ABC system (n-C12:0, periplasm), encoded by WP_013162727.1 or WP_013163593.1.
- ATP [cytosol] + H2O [cytosol] + Phosphatidylglycerophosphate (ditetradecanoyl, n-C14:0) [cytosol] -> ADP [cytosol] + H+ [cytosol] + Phosphate [cytosol] + Phosphatidylglycerophosphate (ditetradecanoyl, n-C14:0) [periplasm]. Phosphatidylglycerophosphate transport via ABC system (n-C14:0, periplasm), encoded by WP_013162727.1 or WP_013163593.1.
- ATP [cytosol] + H2O [cytosol] + Phosphatidylglycerophosphate (ditetradec-7-enoyl, n-C14:1) [cytosol] -> ADP [cytosol] + H+ [cytosol] + Phosphate [cytosol] + Phosphatidylglycerophosphate (ditetradec-7-enoyl, n-C14:1) [periplasm]. Phosphatidylglycerophosphate transport via ABC system (n-C14:1, periplasm), encoded by WP_013162727.1 or WP_013163593.1.
- ATP [cytosol] + H2O [cytosol] + Phosphatidylglycerophosphate (dihexadecanoyl, n-C16:0) [cytosol] -> ADP [cytosol] + H+ [cytosol] + Phosphate [cytosol] + Phosphatidylglycerophosphate (dihexadecanoyl, n-C16:0) [periplasm]. Phosphatidylglycerophosphate transport via ABC system (n-C16:0, periplasm), encoded by WP_013162727.1 or WP_013163593.1.
- ATP [cytosol] + H2O [cytosol] + Phosphatidylglycerophosphate (dihexadec-9-enoyl, n-C16:1) [cytosol] -> ADP [cytosol] + H+ [cytosol] + Phosphate [cytosol] + Phosphatidylglycerophosphate (dihexadec-9-enoyl, n-C16:1) [periplasm]. Phosphatidylglycerophosphate transport via ABC system (n-C16:1, periplasm), encoded by WP_013162727.1 or WP_013163593.1.
- ATP [cytosol] + H2O [cytosol] + Phosphatidylglycerophosphate (dioctadecanoyl, n-C18:0) [cytosol] -> ADP [cytosol] + H+ [cytosol] + Phosphate [cytosol] + Phosphatidylglycerophosphate (dioctadecanoyl, n-C18:0) [periplasm]. Phosphatidylglycerophosphate transport via ABC system (n-C18:0, periplasm), encoded by WP_013162727.1 or WP_013163593.1.
- ATP [cytosol] + H2O [cytosol] + Phosphatidylglycerophosphate (dioctadec-11-enoyl, n-C18:1) [cytosol] -> ADP [cytosol] + H+ [cytosol] + Phosphate [cytosol] + Phosphatidylglycerophosphate (dioctadec-11-enoyl, n-C18:1) [periplasm]. Phosphatidylglycerophosphate transport via ABC system (n-C18:1, periplasm), encoded by WP_013162727.1 or WP_013163593.1.
- ATP [cytosol] + H2O [cytosol] + Protoheme [cytosol] -> ADP [cytosol] + H+ [cytosol] + Phosphate [cytosol] + Protoheme [periplasm]. Protoheme transport via ABC system (periplasm) (EC 3.6.3.41), encoded by WP_013162874.1 and WP_013164116.1 and WP_013164117.1.
- H+ [periplasm] + Propionate (n-C3:0) [periplasm] -> H+ [cytosol] + Propionate (n-C3:0) [cytosol]. H+/Propionate symporter (periplasm), encoded by WP_013163190.1.
- Sodium [periplasm] + Propionate (n-C3:0) [periplasm] -> Sodium [cytosol] + Propionate (n-C3:0) [cytosol]. Na+/Propionate symporter (periplasm), encoded by WP_013163190.1.
- ATP [cytosol] + H2O [cytosol] + L-Prolinylglycine [periplasm] -> ADP [cytosol] + H+ [cytosol] + Phosphate [cytosol] + L-Prolinylglycine [cytosol]. L-Prolinylglycine (Pro-Gly) transport via ABC system (periplasm), no gene assigned.
- H+ [periplasm] + L-Proline [periplasm] <-> H+ [cytosol] + L-Proline [cytosol]. L-proline reversible transport via proton symport (periplasm), no gene assigned.
- H+ [periplasm] + Putrescine [periplasm] -> H+ [cytosol] + Putrescine [cytosol]. Putrescine transport in via proton symport, no gene assigned.
- Sodium [periplasm] + Pyruvate [periplasm] -> Sodium [cytosol] + Pyruvate [cytosol]. Pyruvate transport via sodium symport, encoded by WP_013163190.1.
- Quinate [periplasm] <-> Quinate [cytosol]. Quinate transport (periplasm), no gene assigned.
- Phosphoenolpyruvate [cytosol] + D-Sorbitol [periplasm] -> Pyruvate [cytosol] + D-Sorbitol 6-phosphate [cytosol]. D-sorbitol transport via PEP:Pyr PTS (periplasm), no gene assigned.
- H+ [periplasm] + Shikimate [periplasm] -> H+ [cytosol] + Shikimate [cytosol]. Shikimate transport in via proton symport (periplasm), no gene assigned.
- Succinate [cytosol] + Fumarate [periplasm] <-> Fumarate [cytosol] + Succinate [periplasm]. Succinate:fumarate antiporter (periplasm), no gene assigned.
- ATP [cytosol] + H2O [cytosol] + Sulfoacetate [periplasm] -> ADP [cytosol] + H+ [cytosol] + Phosphate [cytosol] + Sulfoacetate [cytosol]. Sulfoacetate transport via ABC system (periplasm), encoded by WP_013164701.1 and WP_013164702.1 and WP_013164703.1.
- D-tartrate [periplasm] <-> D-tartrate [cytosol]. D Tartrate facilitated transport periplasm, no gene assigned.
- ATP [cytosol] + H2O [cytosol] + Taurine [periplasm] -> ADP [cytosol] + H+ [cytosol] + Phosphate [cytosol] + Taurine [cytosol]. Taurine transport via ABC system (periplasm) (EC 3.6.3.36), encoded by WP_013164701.1 and WP_013164702.1 and WP_013164703.1.
- Toluene [periplasm] <-> Toluene [cytosol]. Toluene transport via diffusion, no gene assigned.
- Urea [periplasm] <-> Urea [cytosol]. Urea transport via facilitate diffusion (periplasm), no gene assigned.
- ATP [cytosol] + H2O [cytosol] + L-Valine [periplasm] -> ADP [cytosol] + H+ [cytosol] + Phosphate [cytosol] + L-Valine [cytosol]. L-valine transport via ABC system (periplasm), encoded by WP_013162345.1 and WP_013162346.1 and WP_013162347.1 and WP_013162348.1 and WP_013162349.1.
- Xanthine [periplasm] <-> Xanthine [cytosol]. Xanthine reversible transport (periplasm), no gene assigned.
- H+ [periplasm] + Arsenate [periplasm] <-> Arsenate [cytosol] + H+ [cytosol]. Arsenate reversible transport via symport (periplasm), no gene assigned.
- Arsenate [cytosol] + Sodium [periplasm] -> Sodium [cytosol] + Arsenate [periplasm]. Arsenate transporter via sodium antiport (periplasm), encoded by WP_013162816.1.